Organism: Gossypium hirsutum
Source: MapMan bin assignment (PLAZA 5.0)

Genes assigned to this bin (6):
Gohir.D12G215700 Gohir.D11G309400 Gohir.A04G118600 Gohir.A12G213200 Gohir.D04G160300 Gohir.A11G294700

MapMan bin: Protein homeostasis > proteolysis > serine-type peptidase activities > chloroplast Clp-type protease complex > non-proteolytic core component ClpR
Identifier: 19.4.2.9.2
Parent bin: Protein homeostasis > proteolysis > serine-type peptidase activities > chloroplast Clp-type protease complex
